Cellular respiration > oxidative phosphorylation > ATP synthase complex > assembly > chaperone (ATP12)
Utricularia gibba, MapMan bin assignment (PLAZA 5.0)

Identifier: 2.4.6.3.3
Parent bin: Cellular respiration > oxidative phosphorylation > ATP synthase complex > assembly

Genes assigned to this bin (1):
- unitig_0.g536
